Organism: Rheinheimera mesophila. Proteins placed by automatic annotation (unreviewed entries).

Sub-pathway: sulfite from sulfate
Step 1 of 3: sulfate adenylyltransferase (EC 2.7.7.4). Genes: cysN (EIK76_11690, A0A3P3QG55), cysD (EIK76_11695, A0A3P3QIM8)
  sulfate + ATP + H(+) = adenosine 5'-phosphosulfate + diphosphate [RHEA:18133]
Step 2 of 3: adenylyl-sulfate kinase (EC 2.7.1.25). Genes: cysC (EIK76_11680, A0A3P3QIC0)
  adenosine 5'-phosphosulfate + ATP = 3'-phosphoadenylyl sulfate + ADP + H(+) [RHEA:24152]
Step 3 of 3: phosphoadenylyl-sulfate reductase (thioredoxin) (EC 1.8.4.8). Genes: cysH (EIK76_11720, A0A3P3QGD0)
  [thioredoxin]-disulfide + sulfite + adenosine 3',5'-bisphosphate + 2 H(+) = [thioredoxin]-dithiol + 3'-phosphoadenylyl sulfate [RHEA:11724]

Sub-pathway: hydrogen sulfide from sulfite (NADPH route)
Step 1 of 1: assimilatory sulfite reductase (NADPH) (EC 1.8.1.2). Genes: cysI (EIK76_11725, A0A3P3QIA1), EIK76_11730 (A0A3P3QIC8)
  hydrogen sulfide + 3 NADP(+) + 3 H2O = sulfite + 3 NADPH + 4 H(+) [RHEA:13801]

Pathway: hydrogen sulfide biosynthesis (sulfur metabolism) in Rheinheimera mesophila.
